Glycerophospholipid metabolism in Micromonospora globispora

Class: Membrane lipid metabolism. Proteins placed by automatic annotation (unreviewed entries).

Member: glycerol-3-phosphate dehydrogenase [NAD(P)(+)] (EC 1.1.1.94); glycerol-3-phosphate dehydrogenase (NAD(+)) (EC 1.1.1.8). Genes: gpsA (DLJ46_22125, A0A317JWY6)
  sn-glycerol 3-phosphate + NAD(+) = dihydroxyacetone phosphate + NADH + H(+) [RHEA:11092]
  sn-glycerol 3-phosphate + NADP(+) = dihydroxyacetone phosphate + NADPH + H(+) [RHEA:11096]
